One subsystem of EMBL GEMs Methylocapsa aurea KYG T, a genome-scale metabolic model of Methylocapsa aurea KYG T: 129 reactions and 43 genes.
The model file names no subsystems; reactions are grouped by the subsystem or pathway that their identifiers have in BiGG, VMH, KEGG or MetaCyc, so a group may be only a fragment of its pathway.

- 2-dodecanoyl-sn-glycerol 3-phosphate [periplasm] -> 2-dodecanoyl-sn-glycerol 3-phosphate [cytosol]. 2-Acyl-sn-glycero-3-phosphatidate (n-C12:0) transporter via facilitated diffusion (periplasm), no gene assigned.
- 2-tetradecanoyl-sn-glycerol 3-phosphate [periplasm] -> 2-tetradecanoyl-sn-glycerol 3-phosphate [cytosol]. 2-Acyl-sn-glycero-3-phosphatidate (n-C14:0) transporter via facilitated diffusion (periplasm), no gene assigned.
- 2-tetradec-7-enoyl-sn-glycerol 3-phosphate [periplasm] -> 2-tetradec-7-enoyl-sn-glycerol 3-phosphate [cytosol]. 2-Acyl-sn-glycero-3-phosphatidate (n-C14:1) transporter via facilitated diffusion (periplasm), no gene assigned.
- 2-hexadecanoyl-sn-glycerol 3-phosphate [periplasm] -> 2-hexadecanoyl-sn-glycerol 3-phosphate [cytosol]. 2-Acyl-sn-glycero-3-phosphatidate (n-C16:0) transporter via facilitated diffusion (periplasm), no gene assigned.
- 2-hexadec-9-enoyl-sn-glycerol 3-phosphate [periplasm] -> 2-hexadec-9-enoyl-sn-glycerol 3-phosphate [cytosol]. 2-Acyl-sn-glycero-3-phosphatidate (n-C16:1) transporter via facilitated diffusion (periplasm), no gene assigned.
- 2-octadecanoyl-sn-glycerol 3-phosphate [periplasm] -> 2-octadecanoyl-sn-glycerol 3-phosphate [cytosol]. 2-Acyl-sn-glycero-3-phosphatidate (n-C18:0) transporter via facilitated diffusion (periplasm), no gene assigned.
- 2-octadec-11-enoyl-sn-glycerol 3-phosphate [periplasm] -> 2-octadec-11-enoyl-sn-glycerol 3-phosphate [cytosol]. 2-Acyl-sn-glycero-3-phosphatidate (n-C18:1) transporter via facilitated diffusion (periplasm), no gene assigned.
- 2-Acyl-sn-glycero-3-phosphoethanolamine (n-C12:0) [periplasm] -> 2-Acyl-sn-glycero-3-phosphoethanolamine (n-C12:0) [cytosol]. 2-Acyl-sn-glycero-3-phosphoethanolamine (n-C12:0) transporter via facilitated diffusion (periplasm), no gene assigned.
- 2-Acyl-sn-glycero-3-phosphoethanolamine (n-C14:0) [periplasm] -> 2-Acyl-sn-glycero-3-phosphoethanolamine (n-C14:0) [cytosol]. 2-Acyl-sn-glycero-3-phosphoethanolamine (n-C14:0) transporter via facilitated diffusion (periplasm), no gene assigned.
- 2-Acyl-sn-glycero-3-phosphoethanolamine (n-C14:1) [periplasm] -> 2-Acyl-sn-glycero-3-phosphoethanolamine (n-C14:1) [cytosol]. 2-Acyl-sn-glycero-3-phosphoethanolamine (n-C14:1) transporter via facilitated diffusion (periplasm), no gene assigned.
- 2-Acyl-sn-glycero-3-phosphoethanolamine (n-C16:0) [periplasm] -> 2-Acyl-sn-glycero-3-phosphoethanolamine (n-C16:0) [cytosol]. 2-Acyl-sn-glycero-3-phosphoethanolamine (n-C16:0) transporter via facilitated diffusion (periplasm), no gene assigned.
- 2-Acyl-sn-glycero-3-phosphoethanolamine (n-C16:1) [periplasm] -> 2-Acyl-sn-glycero-3-phosphoethanolamine (n-C16:1) [cytosol]. 2-Acyl-sn-glycero-3-phosphoethanolamine (n-C16:1) transporter via facilitated diffusion (periplasm), no gene assigned.
- 2-Acyl-sn-glycero-3-phosphoethanolamine (n-C18:0) [periplasm] -> 2-Acyl-sn-glycero-3-phosphoethanolamine (n-C18:0) [cytosol]. 2-Acyl-sn-glycero-3-phosphoethanolamine (n-C18:0) transporter via facilitated diffusion (periplasm), no gene assigned.
- 2-Acyl-sn-glycero-3-phosphoethanolamine (n-C18:1) [periplasm] -> 2-Acyl-sn-glycero-3-phosphoethanolamine (n-C18:1) [cytosol]. 2-Acyl-sn-glycero-3-phosphoethanolamine (n-C18:1) transporter via facilitated diffusion (periplasm), no gene assigned.
- 2-Acyl-sn-glycero-3-phosphoglycerol (n-C12:0) [periplasm] -> 2-Acyl-sn-glycero-3-phosphoglycerol (n-C12:0) [cytosol]. 2-Acyl-sn-glycero-3-phosphoglycerol (n-C12:0) transporter via facilitated diffusion (periplasm), no gene assigned.
- 2-Acyl-sn-glycero-3-phosphoglycerol (n-C14:0) [periplasm] -> 2-Acyl-sn-glycero-3-phosphoglycerol (n-C14:0) [cytosol]. 2-Acyl-sn-glycero-3-phosphoglycerol (n-C14:0) transporter via facilitated diffusion (periplasm), no gene assigned.
- 2-Acyl-sn-glycero-3-phosphoglycerol (n-C14:1) [periplasm] -> 2-Acyl-sn-glycero-3-phosphoglycerol (n-C14:1) [cytosol]. 2-Acyl-sn-glycero-3-phosphoglycerol (n-C14:1) transporter via facilitated diffusion (periplasm), no gene assigned.
- 2-Acyl-sn-glycero-3-phosphoglycerol (n-C16:0) [periplasm] -> 2-Acyl-sn-glycero-3-phosphoglycerol (n-C16:0) [cytosol]. 2-Acyl-sn-glycero-3-phosphoglycerol (n-C16:0) transporter via facilitated diffusion (periplasm), no gene assigned.
- 2-Acyl-sn-glycero-3-phosphoglycerol (n-C16:1) [periplasm] -> 2-Acyl-sn-glycero-3-phosphoglycerol (n-C16:1) [cytosol]. 2-Acyl-sn-glycero-3-phosphoglycerol (n-C16:1) transporter via facilitated diffusion (periplasm), no gene assigned.
- 2-Acyl-sn-glycero-3-phosphoglycerol (n-C18:0) [periplasm] -> 2-Acyl-sn-glycero-3-phosphoglycerol (n-C18:0) [cytosol]. 2-Acyl-sn-glycero-3-phosphoglycerol (n-C18:0) transporter via facilitated diffusion (periplasm), no gene assigned.
- 2-Acyl-sn-glycero-3-phosphoglycerol (n-C18:1) [periplasm] -> 2-Acyl-sn-glycero-3-phosphoglycerol (n-C18:1) [cytosol]. 2-Acyl-sn-glycero-3-phosphoglycerol (n-C18:1) transporter via facilitated diffusion (periplasm), no gene assigned.
- Phosphate [cytosol] + D-Glycerate 2-phosphate [periplasm] -> D-Glycerate 2-phosphate [cytosol] + Phosphate [periplasm]. D Glycerate 2 phosphate phosphate antiporter periplasm, no gene assigned.
- H+ [periplasm] + 3,4-Dihydroxybenzoate [periplasm] <-> H+ [cytosol] + 3,4-Dihydroxybenzoate [cytosol]. 3,4DHBZ1t LPAREN pp RPAREN, encoded by WP_051952880.1.
- Phosphate [cytosol] + 3-Phospho-D-glycerate [periplasm] -> 3-Phospho-D-glycerate [cytosol] + Phosphate [periplasm]. 3 Phospho D glycerate phosphate antiporter periplasm, no gene assigned.
- H+ [periplasm] + 4-Hydroxyphenylacetate [periplasm] -> H+ [cytosol] + 4-Hydroxyphenylacetate [cytosol]. 4 hydroxyphenylacetate transport in via proton symport periplasm, no gene assigned.
- H+ [periplasm] + 4-Hydroxy-L-threonine [periplasm] <-> 4-Hydroxy-L-threonine [cytosol] + H+ [cytosol]. 4-hydroxy-L-threonine transport, no gene assigned.
- Cis-Aconitate [periplasm] -> Cis-Aconitate [cytosol]. Cisaconitate transport periplasm, no gene assigned.
- Acetate [periplasm] + H+ [periplasm] <-> Acetate [cytosol] + H+ [cytosol]. Acetate reversible transport via proton symport (periplasm), encoded by WP_036258918.1.
- ATP [cytosol] + H2O [cytosol] + L-Arginine [periplasm] -> ADP [cytosol] + L-Arginine [cytosol] + H+ [cytosol] + Phosphate [cytosol]. L-arginine transport via ABC system (periplasm) (EC 3.6.3.21), encoded by WP_036260485.1 and WP_036260487.1 and WP_036260489.1 and WP_084572803.1.
- ATP [cytosol] + H2O [cytosol] + L-Aspartate [periplasm] -> ADP [cytosol] + L-Aspartate [cytosol] + H+ [cytosol] + Phosphate [cytosol]. L-aspartate transport via ABC system (periplasm) (EC 3.6.3.21), encoded by WP_036260485.1 and WP_036260487.1 and WP_036260489.1 and WP_084572803.1.
- L-Aspartate [periplasm] + 2 H+ [periplasm] -> L-Aspartate [cytosol] + 2 H+ [cytosol]. Aspartate transport via proton symport (2 H) (periplasm), encoded by WP_036258918.1.
- H+ [periplasm] + Butanol [periplasm] <-> H+ [cytosol] + Butanol [cytosol]. Butanol transport via proton symport (periplasm), no gene assigned.
- ATP [cytosol] + H2O [cytosol] + Butanesulfonate [periplasm] -> ADP [cytosol] + Butanesulfonate [cytosol] + H+ [cytosol] + Phosphate [cytosol]. Butanesulfonate transport via ABC system (periplasm), encoded by WP_036260676.1 and WP_036260845.1 and WP_051953419.1.
- Butyrate (n-C4:0) [periplasm] + H+ [periplasm] <-> Butyrate (n-C4:0) [cytosol] + H+ [cytosol]. Butyrate transport via proton symport, reversible (periplasm), encoded by WP_036259107.1.
- H+ [periplasm] + Benzoate [periplasm] -> H+ [cytosol] + Benzoate [cytosol]. Benzoate transport in via proton symport (periplasm), encoded by WP_036258918.1.
- ATP [cytosol] + H2O [cytosol] + Cys-Gly [periplasm] -> ADP [cytosol] + Cys-Gly [cytosol] + H+ [cytosol] + Phosphate [cytosol]. L-Cysteinylglycine (Cys-Gly) transport via ABC system (periplasm), no gene assigned.
- ATP [cytosol] + H2O [cytosol] + Choline [periplasm] -> ADP [cytosol] + Choline [cytosol] + H+ [cytosol] + Phosphate [cytosol]. Choline transport via ABC system (periplasm), encoded by WP_036260773.1 and WP_036260774.1 and WP_036260776.1 and WP_084572822.1.
- CO2 [periplasm] <-> CO2 [cytosol]. CO2 transporter via diffusion (periplasm), spontaneous (no gene).
- L-Carnitine [periplasm] + H+ [periplasm] <-> L-Carnitine [cytosol] + H+ [cytosol]. L-carnitine outward transport (H+ antiport), encoded by WP_036258438.1.
- D-Alanine [periplasm] + H+ [periplasm] -> D-Alanine [cytosol] + H+ [cytosol]. D-alanine transport in via proton symport (periplasm), no gene assigned.
- H+ [periplasm] + Deoxyribose [periplasm] <-> H+ [cytosol] + Deoxyribose [cytosol]. Deoxy D ribose transport via proton symport periplasm, no gene assigned.
- H+ [periplasm] + 1-deoxy-D-xylulose [periplasm] -> 1-deoxy-D-xylulose [cytosol] + H+ [cytosol]. 1-deoxy-d-xyluose transport, no gene assigned.
- ATP [cytosol] + H2O [cytosol] + Ethanesulfonate [periplasm] -> ADP [cytosol] + Ethanesulfonate [cytosol] + H+ [cytosol] + Phosphate [cytosol]. Ethanesulfonate transport via ABC system (periplasm), encoded by WP_036259903.1 and WP_051952890.1 and WP_051952892.1.
- Ethanol [periplasm] <-> Ethanol [cytosol]. Ethanol reversible transport via diffusion (periplasm), spontaneous (no gene).
- GTP [cytosol] + H2O [cytosol] + Fe2+ [periplasm] -> Fe2+ [cytosol] + GDP [cytosol] + H+ [cytosol] + Phosphate [cytosol]. Iron (II) transport via ABC system (GTP) (periplasm), encoded by WP_051952550.1.
- GTP [cytosol] + H2O [cytosol] + Fe3+ [periplasm] -> Fe3+ [cytosol] + GDP [cytosol] + H+ [cytosol] + Phosphate [cytosol]. Iron (III) transport via ABC system (GTP) (periplasm), encoded by WP_051952550.1.
- Enterochelin [cytosol] + H+ [periplasm] -> H+ [cytosol] + Enterochelin [periplasm]. Enterochelin transport (secretion), no gene assigned.
- Formamide [cytosol] <-> Formamide [periplasm]. Formamide transport, no gene assigned.
- Phosphoenolpyruvate [cytosol] + D-Fructose [periplasm] -> D-Fructose 6-phosphate [cytosol] + Pyruvate [cytosol]. Fructose transport via PEP:Pyr PTS (f6p generating) (periplasm), no gene assigned.
- Fumarate [periplasm] + 2 H+ [periplasm] -> Fumarate [cytosol] + 2 H+ [cytosol]. Fumarate transport via proton symport (2 H) (periplasm), encoded by WP_036258918.1.
- ATP [cytosol] + H2O [cytosol] + L-Glutamate [periplasm] -> ADP [cytosol] + L-Glutamate [cytosol] + H+ [cytosol] + Phosphate [cytosol]. L-glutamate transport via ABC system (periplasm) (EC 3.6.3.21), encoded by WP_036260485.1 and WP_036260487.1 and WP_036260489.1 and WP_084572803.1.
- ATP [cytosol] + H2O [cytosol] + Glycine betaine [periplasm] -> ADP [cytosol] + Glycine betaine [cytosol] + H+ [cytosol] + Phosphate [cytosol]. Glycine betaine transport via ABC system (periplasm), encoded by WP_036260773.1 and WP_036260774.1 and WP_036260776.1 and WP_084572822.1.
- Glycine betaine [periplasm] + H+ [periplasm] -> Glycine betaine [cytosol] + H+ [cytosol]. Glycine betaine transport via proton symport (periplasm), encoded by WP_036258438.1.
- Glycerol [cytosol] <-> Glycerol [periplasm]. Glycerol transport via channel (periplasm), spontaneous (no gene).
- ATP [cytosol] + Reduced glutathione [cytosol] + H2O [cytosol] -> ADP [cytosol] + H+ [cytosol] + Phosphate [cytosol] + Reduced glutathione [periplasm]. Glutathione export via ABC system (cytoplasm to periplasm), no gene assigned.
- Guanine [periplasm] <-> Guanine [cytosol]. Guanine transport via diffusion (periplasm), no gene assigned.
- H2O [periplasm] <-> H2O [cytosol]. H2O transport via diffusion (periplasm), encoded by WP_036257361.1 (can also be spontaneous).
- H2 [periplasm] <-> H2 [cytosol]. Hydrogen transport diffusion (periplasm), spontaneous (no gene).
- H+ [periplasm] + Hexanoate (n-C6:0) [periplasm] <-> H+ [cytosol] + Hexanoate (n-C6:0) [cytosol]. Hexanoate transport via proton symport, reversible (periplasm), encoded by WP_036259107.1.
- ATP [cytosol] + H2O [cytosol] + L-Histidine [periplasm] -> ADP [cytosol] + H+ [cytosol] + L-Histidine [cytosol] + Phosphate [cytosol]. L-histidine transport via ABC system (periplasm) (EC 3.6.3.21), encoded by WP_036260485.1 and WP_036260487.1 and WP_036260489.1 and WP_084572803.1.
- H+ [periplasm] + L-Histidine [periplasm] <-> H+ [cytosol] + L-Histidine [cytosol]. L-histidine reversible transport via proton symport (periplasm), no gene assigned.
- ATP [cytosol] + H2O [cytosol] + Potassium [periplasm] -> ADP [cytosol] + Potassium [cytosol] + Phosphate [cytosol] + H+ [periplasm]. H+/K+ gastric/non-gastric P-ATPase and ABC ATPase (periplasm) (EC 3.6.3.12), encoded by WP_036262800.1 and WP_036262801.1 and WP_084572940.1.
- Hypoxanthine [periplasm] <-> Hypoxanthine [cytosol]. Hypoxanthine transport (periplasm), no gene assigned.
- H+ [periplasm] + Isocitrate [periplasm] <-> H+ [cytosol] + Isocitrate [cytosol]. ICITt kt, no gene assigned.
- ATP [cytosol] + H2O [cytosol] + L-Isoleucine [periplasm] -> ADP [cytosol] + H+ [cytosol] + L-Isoleucine [cytosol] + Phosphate [cytosol]. L-isoleucine transport via ABC system (periplasm), encoded by WP_036260485.1 and WP_036260487.1 and WP_036260489.1 and WP_084572803.1.
- ATP [cytosol] + H2O [cytosol] + Isethionic acid [periplasm] -> ADP [cytosol] + H+ [cytosol] + Isethionic acid [cytosol] + Phosphate [cytosol]. Isethionate transport via ABC system (periplasm), encoded by (WP_036259903.1 and WP_051952890.1 and WP_051952892.1) or (WP_036260676.1 and WP_036260845.1 and WP_051953419.1).
- ATP [cytosol] + H2O [cytosol] + L-Leucine [periplasm] -> ADP [cytosol] + H+ [cytosol] + L-Leucine [cytosol] + Phosphate [cytosol]. L-leucine transport via ABC system (periplasm), encoded by WP_036260485.1 and WP_036260487.1 and WP_036260489.1 and WP_084572803.1.
- 2 H+ [periplasm] + L-Malate [periplasm] -> 2 H+ [cytosol] + L-Malate [cytosol]. Malate transport via proton symport (2 H) (periplasm), encoded by WP_036258918.1.
- Methanol [periplasm] <-> Methanol [cytosol]. Methanol reversible transport via diffusion (periplasm), spontaneous (no gene).
- ATP [cytosol] + H2O [cytosol] + L-Methionine [periplasm] -> ADP [cytosol] + H+ [cytosol] + L-Methionine [cytosol] + Phosphate [cytosol]. L-methionine transport via ABC system (periplasm), encoded by WP_036260485.1 and WP_036260487.1 and WP_036260489.1 and WP_084572803.1.
- ATP [cytosol] + H2O [cytosol] + Methanesulfonate [periplasm] -> ADP [cytosol] + H+ [cytosol] + Methanesulfonate [cytosol] + Phosphate [cytosol]. Methanesulfonate transport via ABC system (periplasm), encoded by WP_036259903.1 and WP_051952890.1 and WP_051952892.1.
- ATP [cytosol] + H2O [cytosol] + Nitrate [periplasm] -> ADP [cytosol] + H+ [cytosol] + Nitrate [cytosol] + Phosphate [cytosol]. Nitrate transport via ABC system (periplasm) (EC 3.6.3.26), encoded by WP_036260447.1 and WP_036260449.1.
- 2 H+ [periplasm] + Oxaloacetate [periplasm] -> 2 H+ [cytosol] + Oxaloacetate [cytosol]. Oxaloacetate transport via proton symport 2 H  periplasm, encoded by WP_036258918.1.
- 2 H+ [periplasm] + Orotate [periplasm] -> 2 H+ [cytosol] + Orotate [cytosol]. Orotate transport via proton symport (2 H) (periplasm), encoded by WP_036258918.1.
- ATP [cytosol] + H2O [cytosol] + 1,2-didodecanoyl-sn-glycerol 3-phosphate [cytosol] -> ADP [cytosol] + H+ [cytosol] + Phosphate [cytosol] + 1,2-didodecanoyl-sn-glycerol 3-phosphate [periplasm]. Phosphatidate transport via ABC system (n-C12:0, periplasm), encoded by WP_051952736.1 or WP_084572646.1.
- ATP [cytosol] + H2O [cytosol] + 1,2-ditetradecanoyl-sn-glycerol 3-phosphate [cytosol] -> ADP [cytosol] + H+ [cytosol] + Phosphate [cytosol] + 1,2-ditetradecanoyl-sn-glycerol 3-phosphate [periplasm]. Phosphatidate transport via ABC system (n-C14:0, periplasm), encoded by WP_051952736.1 or WP_084572646.1.
- ATP [cytosol] + H2O [cytosol] + 1,2-ditetradec-7-enoyl-sn-glycerol 3-phosphate [cytosol] -> ADP [cytosol] + H+ [cytosol] + Phosphate [cytosol] + 1,2-ditetradec-7-enoyl-sn-glycerol 3-phosphate [periplasm]. Phosphatidate transport via ABC system (n-C14:1, periplasm), encoded by WP_051952736.1 or WP_084572646.1.
- ATP [cytosol] + H2O [cytosol] + 1,2-dihexadecanoyl-sn-glycerol 3-phosphate [cytosol] -> ADP [cytosol] + H+ [cytosol] + Phosphate [cytosol] + 1,2-dihexadecanoyl-sn-glycerol 3-phosphate [periplasm]. Phosphatidate transport via ABC system (n-C16:0, periplasm), encoded by WP_051952736.1 or WP_084572646.1.
- ATP [cytosol] + H2O [cytosol] + 1,2-dihexadec-9-enoyl-sn-glycerol 3-phosphate [cytosol] -> ADP [cytosol] + H+ [cytosol] + Phosphate [cytosol] + 1,2-dihexadec-9-enoyl-sn-glycerol 3-phosphate [periplasm]. Phosphatidate transport via ABC system (n-C16:1, periplasm), encoded by WP_051952736.1 or WP_084572646.1.
- ATP [cytosol] + H2O [cytosol] + 1,2-dioctadecanoyl-sn-glycerol 3-phosphate [cytosol] -> ADP [cytosol] + H+ [cytosol] + Phosphate [cytosol] + 1,2-dioctadecanoyl-sn-glycerol 3-phosphate [periplasm]. Phosphatidate transport via ABC system (n-C18:0, periplasm), encoded by WP_051952736.1 or WP_084572646.1.
- ATP [cytosol] + H2O [cytosol] + 1,2-dioctadec-11-enoyl-sn-glycerol 3-phosphate [cytosol] -> ADP [cytosol] + H+ [cytosol] + Phosphate [cytosol] + 1,2-dioctadec-11-enoyl-sn-glycerol 3-phosphate [periplasm]. Phosphatidate transport via ABC system (n-C18:1, periplasm), encoded by WP_051952736.1 or WP_084572646.1.
- Sodium [periplasm] + Phenylacetic acid [periplasm] <-> Sodium [cytosol] + Phenylacetic acid [cytosol]. Phenylacetic acid transport via sodium symport MSF, no gene assigned.
- ATP [cytosol] + H2O [cytosol] + Phosphatidylethanolamine (didodecanoyl, n-C12:0) [cytosol] -> ADP [cytosol] + H+ [cytosol] + Phosphate [cytosol] + Phosphatidylethanolamine (didodecanoyl, n-C12:0) [periplasm]. Phosphatidylethanolamine transport via ABC system (n-C12:0, periplasm), encoded by WP_051952736.1 or WP_084572646.1.
- ATP [cytosol] + H2O [cytosol] + Phosphatidylethanolamine (ditetradecanoyl, n-C14:0) [cytosol] -> ADP [cytosol] + H+ [cytosol] + Phosphate [cytosol] + Phosphatidylethanolamine (ditetradecanoyl, n-C14:0) [periplasm]. Phosphatidylethanolamine transport via ABC system (n-C14:0, periplasm), encoded by WP_051952736.1 or WP_084572646.1.
- ATP [cytosol] + H2O [cytosol] + Phosphatidylethanolamine (ditetradec-7-enoyl, n-C14:1) [cytosol] -> ADP [cytosol] + H+ [cytosol] + Phosphate [cytosol] + Phosphatidylethanolamine (ditetradec-7-enoyl, n-C14:1) [periplasm]. Phosphatidylethanolamine transport via ABC system (n-C14:1, periplasm), encoded by WP_051952736.1 or WP_084572646.1.
- ATP [cytosol] + H2O [cytosol] + Phosphatidylethanolamine (dihexadecanoyl, n-C16:0) [cytosol] -> ADP [cytosol] + H+ [cytosol] + Phosphate [cytosol] + Phosphatidylethanolamine (dihexadecanoyl, n-C16:0) [periplasm]. Phosphatidylethanolamine transport via ABC system (n-C16:0, periplasm), encoded by WP_051952736.1 or WP_084572646.1.
- ATP [cytosol] + H2O [cytosol] + Phosphatidylethanolamine (dihexadec-9enoyl, n-C16:1) [cytosol] -> ADP [cytosol] + H+ [cytosol] + Phosphate [cytosol] + Phosphatidylethanolamine (dihexadec-9enoyl, n-C16:1) [periplasm]. Phosphatidylethanolamine transport via ABC system (n-C16:1, periplasm), encoded by WP_051952736.1 or WP_084572646.1.
- ATP [cytosol] + H2O [cytosol] + Phosphatidylethanolamine (dioctadecanoyl, n-C18:0) [cytosol] -> ADP [cytosol] + H+ [cytosol] + Phosphate [cytosol] + Phosphatidylethanolamine (dioctadecanoyl, n-C18:0) [periplasm]. Phosphatidylethanolamine transport via ABC system (n-C18:0, periplasm), encoded by WP_051952736.1 or WP_084572646.1.
- ATP [cytosol] + H2O [cytosol] + Phosphatidylethanolamine (dioctadec-11-enoyl, n-C18:1) [cytosol] -> ADP [cytosol] + H+ [cytosol] + Phosphate [cytosol] + Phosphatidylethanolamine (dioctadec-11-enoyl, n-C18:1) [periplasm]. Phosphatidylethanolamine transport via ABC system (n-C18:1, periplasm), encoded by WP_051952736.1 or WP_084572646.1.
- ATP [cytosol] + H2O [cytosol] + Phosphatidylglycerol (didodecanoyl, n-C12:0) [cytosol] -> ADP [cytosol] + H+ [cytosol] + Phosphate [cytosol] + Phosphatidylglycerol (didodecanoyl, n-C12:0) [periplasm]. Phosphatidylglycerol transport via ABC system (n-C12:0, periplasm), encoded by WP_051952736.1 or WP_084572646.1.
- ATP [cytosol] + H2O [cytosol] + Phosphatidylglycerol (ditetradecanoyl, n-C14:0) [cytosol] -> ADP [cytosol] + H+ [cytosol] + Phosphate [cytosol] + Phosphatidylglycerol (ditetradecanoyl, n-C14:0) [periplasm]. Phosphatidylglycerol transport via ABC system (n-C14:0, periplasm), encoded by WP_051952736.1 or WP_084572646.1.
- ATP [cytosol] + H2O [cytosol] + Phosphatidylglycerol (ditetradec-7-enoyl, n-C14:1) [cytosol] -> ADP [cytosol] + H+ [cytosol] + Phosphate [cytosol] + Phosphatidylglycerol (ditetradec-7-enoyl, n-C14:1) [periplasm]. Phosphatidylglycerol transport via ABC system (n-C14:1, periplasm), encoded by WP_051952736.1 or WP_084572646.1.
- ATP [cytosol] + H2O [cytosol] + Phosphatidylglycerol (dihexadecanoyl, n-C16:0) [cytosol] -> ADP [cytosol] + H+ [cytosol] + Phosphate [cytosol] + Phosphatidylglycerol (dihexadecanoyl, n-C16:0) [periplasm]. Phosphatidylglycerol transport via ABC system (n-C16:0, periplasm), encoded by WP_051952736.1 or WP_084572646.1.
- ATP [cytosol] + H2O [cytosol] + Phosphatidylglycerol (dihexadec-9-enoyl, n-C16:1) [cytosol] -> ADP [cytosol] + H+ [cytosol] + Phosphate [cytosol] + Phosphatidylglycerol (dihexadec-9-enoyl, n-C16:1) [periplasm]. Phosphatidylglycerol transport via ABC system (n-C16:1, periplasm), encoded by WP_051952736.1 or WP_084572646.1.
- ATP [cytosol] + H2O [cytosol] + Phosphatidylglycerol (dioctadecanoyl, n-C18:0) [cytosol] -> ADP [cytosol] + H+ [cytosol] + Phosphate [cytosol] + Phosphatidylglycerol (dioctadecanoyl, n-C18:0) [periplasm]. Phosphatidylglycerol transport via ABC system (n-C18:0, periplasm), encoded by WP_051952736.1 or WP_084572646.1.
- ATP [cytosol] + H2O [cytosol] + Phosphatidylglycerol (dioctadec-11-enoyl, n-C18:1) [cytosol] -> ADP [cytosol] + H+ [cytosol] + Phosphate [cytosol] + Phosphatidylglycerol (dioctadec-11-enoyl, n-C18:1) [periplasm]. Phosphatidylglycerol transport via ABC system (n-C18:1, periplasm), encoded by WP_051952736.1 or WP_084572646.1.
- ATP [cytosol] + H2O [cytosol] + Phosphatidylglycerophosphate (didodecanoyl, n-C12:0) [cytosol] -> ADP [cytosol] + H+ [cytosol] + Phosphate [cytosol] + Phosphatidylglycerophosphate (didodecanoyl, n-C12:0) [periplasm]. Phosphatidylglycerophosphate transport via ABC system (n-C12:0, periplasm), encoded by WP_051952736.1 or WP_084572646.1.
- ATP [cytosol] + H2O [cytosol] + Phosphatidylglycerophosphate (ditetradecanoyl, n-C14:0) [cytosol] -> ADP [cytosol] + H+ [cytosol] + Phosphate [cytosol] + Phosphatidylglycerophosphate (ditetradecanoyl, n-C14:0) [periplasm]. Phosphatidylglycerophosphate transport via ABC system (n-C14:0, periplasm), encoded by WP_051952736.1 or WP_084572646.1.
- ATP [cytosol] + H2O [cytosol] + Phosphatidylglycerophosphate (ditetradec-7-enoyl, n-C14:1) [cytosol] -> ADP [cytosol] + H+ [cytosol] + Phosphate [cytosol] + Phosphatidylglycerophosphate (ditetradec-7-enoyl, n-C14:1) [periplasm]. Phosphatidylglycerophosphate transport via ABC system (n-C14:1, periplasm), encoded by WP_051952736.1 or WP_084572646.1.
- ATP [cytosol] + H2O [cytosol] + Phosphatidylglycerophosphate (dihexadecanoyl, n-C16:0) [cytosol] -> ADP [cytosol] + H+ [cytosol] + Phosphate [cytosol] + Phosphatidylglycerophosphate (dihexadecanoyl, n-C16:0) [periplasm]. Phosphatidylglycerophosphate transport via ABC system (n-C16:0, periplasm), encoded by WP_051952736.1 or WP_084572646.1.
- ATP [cytosol] + H2O [cytosol] + Phosphatidylglycerophosphate (dihexadec-9-enoyl, n-C16:1) [cytosol] -> ADP [cytosol] + H+ [cytosol] + Phosphate [cytosol] + Phosphatidylglycerophosphate (dihexadec-9-enoyl, n-C16:1) [periplasm]. Phosphatidylglycerophosphate transport via ABC system (n-C16:1, periplasm), encoded by WP_051952736.1 or WP_084572646.1.
- ATP [cytosol] + H2O [cytosol] + Phosphatidylglycerophosphate (dioctadecanoyl, n-C18:0) [cytosol] -> ADP [cytosol] + H+ [cytosol] + Phosphate [cytosol] + Phosphatidylglycerophosphate (dioctadecanoyl, n-C18:0) [periplasm]. Phosphatidylglycerophosphate transport via ABC system (n-C18:0, periplasm), encoded by WP_051952736.1 or WP_084572646.1.
- ATP [cytosol] + H2O [cytosol] + Phosphatidylglycerophosphate (dioctadec-11-enoyl, n-C18:1) [cytosol] -> ADP [cytosol] + H+ [cytosol] + Phosphate [cytosol] + Phosphatidylglycerophosphate (dioctadec-11-enoyl, n-C18:1) [periplasm]. Phosphatidylglycerophosphate transport via ABC system (n-C18:1, periplasm), encoded by WP_051952736.1 or WP_084572646.1.
- H2O [cytosol] + Diphosphate [cytosol] -> 2 Phosphate [cytosol] + H+ [periplasm]. Inorganic diphosphatase (one proton translocation) (periplasm) (EC 3.6.1.1), encoded by WP_036257977.1.
- Sodium [periplasm] + Propionate (n-C3:0) [periplasm] -> Sodium [cytosol] + Propionate (n-C3:0) [cytosol]. Na+/Propionate symporter (periplasm), no gene assigned.
- ATP [cytosol] + H2O [cytosol] + L-Proline [periplasm] -> ADP [cytosol] + H+ [cytosol] + Phosphate [cytosol] + L-Proline [cytosol]. L-proline transport via ABC system (periplasm), encoded by WP_036260485.1 and WP_036260487.1 and WP_036260489.1 and WP_084572803.1.
- H+ [periplasm] + L-Proline [periplasm] <-> H+ [cytosol] + L-Proline [cytosol]. L-proline reversible transport via proton symport (periplasm), encoded by WP_036258438.1.
- ATP [cytosol] + H2O [cytosol] + L-Prolinylglycine [periplasm] -> ADP [cytosol] + H+ [cytosol] + Phosphate [cytosol] + L-Prolinylglycine [cytosol]. L-Prolinylglycine (Pro-Gly) transport via ABC system (periplasm), no gene assigned.
- ATP [cytosol] + H2O [cytosol] + Putrescine [periplasm] -> ADP [cytosol] + H+ [cytosol] + Phosphate [cytosol] + Putrescine [cytosol]. Putrescine transport via ABC system (periplasm) (EC 3.6.3.31), encoded by (WP_036259769.1 and WP_036260808.1 and WP_036260809.1 and WP_036260810.1) or (WP_036260808.1 and WP_036260809.1 and WP_036260810.1 and WP_036262591.1).
- ATP [cytosol] + H2O [cytosol] + Salmochelin-S4 [cytosol] -> ADP [cytosol] + H+ [cytosol] + Phosphate [cytosol] + Salmochelin-S4 [periplasm]. Salmochelin S4 transport via ABC system periplasm, no gene assigned.
- ATP [cytosol] + H2O [cytosol] + Sulfite [periplasm] -> ADP [cytosol] + H+ [cytosol] + Phosphate [cytosol] + Sulfite [cytosol]. Sulfite transport via ABC system (periplasm), encoded by WP_036261979.1 and WP_036261980.1 and WP_084572901.1 and WP_084572925.1.
- ATP [cytosol] + H2O [cytosol] + Sulfoacetate [periplasm] -> ADP [cytosol] + H+ [cytosol] + Phosphate [cytosol] + Sulfoacetate [cytosol]. Sulfoacetate transport via ABC system (periplasm), no gene assigned.
- Phosphoenolpyruvate [cytosol] + D-Tagatose [periplasm] -> Pyruvate [cytosol] + D-Tagatose-1-phosphate [cytosol]. D Tagatose transport via PEPPyr PTS periplasm, no gene assigned.
- D-tartrate [periplasm] <-> D-tartrate [cytosol]. D Tartrate facilitated transport periplasm, no gene assigned.
- ATP [cytosol] + H2O [cytosol] + Taurine [periplasm] -> ADP [cytosol] + H+ [cytosol] + Phosphate [cytosol] + Taurine [cytosol]. Taurine transport via ABC system (periplasm) (EC 3.6.3.36), encoded by (WP_036259903.1 and WP_051952890.1 and WP_051952892.1) or (WP_036260676.1 and WP_036260845.1 and WP_051953419.1).
- H+ [periplasm] + 4-Hydroxybenzoate [periplasm] <-> 4-Hydroxybenzoate [cytosol] + H+ [cytosol]. UHBZ1t LPAREN pp RPAREN, encoded by WP_051952880.1.
- ATP [cytosol] + H2O [cytosol] + L-Valine [periplasm] -> ADP [cytosol] + H+ [cytosol] + Phosphate [cytosol] + L-Valine [cytosol]. L-valine transport via ABC system (periplasm), encoded by WP_036260485.1 and WP_036260487.1 and WP_036260489.1 and WP_084572803.1.
- D-Carnitine [periplasm] + H+ [periplasm] <-> D-Carnitine [cytosol] + H+ [cytosol]. D-carnitine outward transport (H+ antiport), encoded by WP_036258438.1.
- D-Carnitine [cytosol] + L-Carnitine [periplasm] -> L-Carnitine [cytosol] + D-Carnitine [periplasm]. L-carnitine/D-carnitine antiporter (periplasm), no gene assigned.
- ATP [cytosol] + H2O [cytosol] + Chromate [periplasm] -> ADP [cytosol] + H+ [cytosol] + Phosphate [cytosol] + Chromate [cytosol]. Chromate transport via ABC system (periplasm), encoded by WP_036261979.1 and WP_036261980.1 and WP_084572901.1 and WP_084572925.1.
- H+ [periplasm] + Chromate [cytosol] -> H+ [cytosol] + Chromate [periplasm]. Chromate transport out via proton antiport (cytoplasm to periplasm), encoded by WP_051953117.1.
- ATP [cytosol] + H2O [cytosol] + L-Cysteine [periplasm] -> ADP [cytosol] + L-Cysteine [cytosol] + H+ [cytosol] + Phosphate [cytosol]. L-cysteine uptake via ABC system (periplasm) (EC 3.6.3.21), no gene assigned.
- L-Cysteine [cytosol] -> L-Cysteine [periplasm]. L-cysteine export via facilitated transport, encoded by WP_036263656.1.
- H+ [periplasm] + D Arabinose [periplasm] -> H+ [cytosol] + D Arabinose [cytosol]. D-arabinose transport via proton symport (periplasm), no gene assigned.
- H+ [periplasm] + D Arabinose [cytosol] -> H+ [cytosol] + D Arabinose [periplasm]. D-arabinose transport via proton antiport (periplasm), no gene assigned.
- H+ [cytosol] + Indole [cytosol] -> H+ [periplasm] + Indole [periplasm]. Indole transport via proton symport, irreversible (periplasm), encoded by WP_084572905.1 or (WP_036262174.1 and WP_084572905.1) or (WP_036259988.1 and WP_084572813.1 and WP_084572905.1) or (WP_036262174.1 and WP_084572813.1 and WP_084572905.1).
- H+ [periplasm] + Indole [periplasm] <-> H+ [cytosol] + Indole [cytosol]. Indole transport via proton symport, reversible (periplasm), no gene assigned.
- 2 H+ [periplasm] + Succinate [periplasm] -> 2 H+ [cytosol] + Succinate [cytosol]. Succinate transport via proton symport (2 H) (periplasm), encoded by WP_036258918.1.
- Succinate [cytosol] + H+ [periplasm] -> H+ [cytosol] + Succinate [periplasm]. Succinate transport out via proton antiport (periplasm), no gene assigned.

Subsystem: Transport, Inner Membrane